Carnitine biosynthesis in Fusarium flagelliforme

Class: Amine and polyamine biosynthesis. Proteins placed by automatic annotation (unreviewed entries).

Other members. Genes: FIE12Z_6234 (A0A395MNK5)
